A KEGG organism pathway
Organism: Mesotoga prima (Prokaryotes > Bacteria > Thermotogota > Mesotoga)
Derived from the reference map by orthology, which does not show that the pathway is active here.

Reactions:
  Phenylpyruvate <=> L-Phenylalanine. L-Phenylalanine + 2-Oxoglutarate <=> Phenylpyruvate + L-Glutamate (R00694, EC 2.6.1.1). Catalysed by aspartate aminotransferase: Theba_0440, Theba_0653.
  D-Phenylalanine <=> Phenylpyruvate. D-Phenylalanine + 2-Oxoglutarate <=> Phenylpyruvate + D-Glutamate (R01582, EC 2.6.1.21). Catalysed by D-alanine transaminase: Theba_2131.
  2-Phenylacetamide => Phenylacetic acid. 2-Phenylacetamide + H2O <=> Phenylacetic acid + Ammonia (R02540, EC 3.5.1.4). Catalysed by amidase: Theba_0098.

This pathway is Phenylalanine metabolism - Mesotoga prima.
KEGG pathway mpg00360
Class: Metabolism > Amino acid metabolism
